EMBL GEMs Frankia casuarinae CcI3: Membrane Metabolism
Organism: Frankia casuarinae CcI3
12 reactions and 6 genes.
The model file names no subsystems; reactions are grouped by the subsystem or pathway that their identifiers have in BiGG, VMH, KEGG or MetaCyc, so a group may be only a fragment of its pathway.

reaction | equation | compartment | EC | gene rule | PMID
FASm220 | 3 H+ + (S)-Methylmalonyl-CoA + 2 Nicotinamide adenine dinucleotide phosphate - reduced + Arachidic acid => CO2 + Coenzyme A + H2O + 2 Nicotinamide adenine dinucleotide phosphate + Methyl behenic acid | cytosol | - | WP_083494834.1 | -
FASm240 | 3 H+ + (S)-Methylmalonyl-CoA + 2 Nicotinamide adenine dinucleotide phosphate - reduced + Methyl behenic acid => CO2 + Coenzyme A + H2O + 2 Nicotinamide adenine dinucleotide phosphate + Dimethyl lignoceric acid | cytosol | - | WP_083494834.1 | -
FASm260 | 3 H+ + (S)-Methylmalonyl-CoA + 2 Nicotinamide adenine dinucleotide phosphate - reduced + Dimethyl lignoceric acid => CO2 + Coenzyme A + H2O + 2 Nicotinamide adenine dinucleotide phosphate + Tri-methyl hexacosanoate | cytosol | - | WP_083494834.1 | -
FASm280 | 3 H+ + (S)-Methylmalonyl-CoA + 2 Nicotinamide adenine dinucleotide phosphate - reduced + Tri-methyl hexacosanoate => CO2 + Coenzyme A + H2O + 2 Nicotinamide adenine dinucleotide phosphate + Tetra-methyl octacosanoate | cytosol | - | WP_083494834.1 | -
PDIMAS | 2 H+ + 2 Tetra-methyl octacosanoate + Phthiocerol A => 2 H2O + Phthiocerol dimycocerosate A (Mtb) | cytosol | - | WP_023840903.1 | -
ARACHTA | Acyl carrier protein + Arachidyl coenzyme A <=> Coenzyme A + Eicosanoyl-ACP (n-C20:0) | cytosol | - | - | -
PREPTHS | 14 H+ + 2 Malonyl-CoA + 2 (S)-Methylmalonyl-CoA + 10 Nicotinamide adenine dinucleotide phosphate - reduced + Eicosanoyl-ACP (n-C20:0) => 2 CO2 + 4 Coenzyme A + 5 H2O + 10 Nicotinamide adenine dinucleotide phosphate + Phthiocerol precursor bound ACP | cytosol | - | WP_011435378.1 and WP_011436409.1 and WP_011437121.1 and WP_083494834.1 | -
PREPHACPH | H2O + Phthiocerol precursor bound ACP => Acyl carrier protein + H+ + Phthiocerol precursor | cytosol | - | WP_011436824.1 | -
PREPTTA | Acyl carrier protein + Phthiocerol precursor bound coenzyme A <=> Coenzyme A + Phthiocerol precursor bound ACP | cytosol | - | - | -
FACOALPREPH | ATP + Coenzyme A + Phthiocerol precursor => AMP + Diphosphate + Phthiocerol precursor bound coenzyme A | cytosol | - | WP_023840903.1 | -
PHTHDLS | H+ + Phthiocerol precursor => CO2 + Phthiodolone | cytosol | - | - | -
PHTHS | S-Adenosyl-L-methionine + Nicotinamide adenine dinucleotide phosphate - reduced + Phthiodolone => S-Adenosyl-L-homocysteine + Nicotinamide adenine dinucleotide phosphate + Phthiocerol A | cytosol | - | - | -